# External stimuli response > light > red/far red light > phytochrome-mediated agravitropism

Organism: Populus trichocarpa
Source: MapMan bin assignment (PLAZA 5.0)

External stimuli response > light > red/far red light > phytochrome-mediated agravitropism > regulator (GIL1) (1):
- LOC7468591 (protein GRAVITROPIC IN THE LIGHT 1)

Identifier: 26.1.1.8
Parent bin: External stimuli response > light > red/far red light
Child terms with annotated genes: External stimuli response > light > red/far red light > phytochrome-mediated agravitropism > regulator (GIL1) (1)
